Pathway: Mismatch repair - Mixta theicola
KEGG pathway mthi03430
Organism: Mixta theicola (Prokaryotes > Bacteria > Enterobacteria > Mixta)
Derived from the reference map by orthology, which does not show that the pathway is active here.
Class: Genetic Information Processing > Replication and repair

[Genes]
  mutS (C7M52_00337): DNA mismatch repair protein MutS [K03555]
  mutL (C7M52_04034): DNA mismatch repair protein MutL [K03572]
  mutH (C7M52_00266): DNA mismatch repair protein MutH [K03573]
  uvrD (C7M52_03808): DNA helicase II [K03657; EC 5.6.2.4]
  sbcB (C7M52_00957): Exodeoxyribonuclease I [K01141; EC 3.1.11.1]
  xseA (C7M52_00522): Exodeoxyribonuclease 7 large subunit [K03601; EC 3.1.11.6]
  xseB (C7M52_02352): Exodeoxyribonuclease 7 small subunit [K03602; EC 3.1.11.6]
  exoX (C7M52_01200): Exodeoxyribonuclease 10 [K10857; EC 3.1.11.-]
  recJ (C7M52_00250): Single-stranded-DNA-specific exonuclease RecJ [K07462; EC 3.1.-.-]
  ssb (C7M52_03922): Single-stranded DNA-binding protein [K03111]
  dnaE (C7M52_02574): DNA polymerase III subunit alpha [K02337; EC 2.7.7.7]
  dnaN (C7M52_03542): DNA polymerase III subunit beta [K02338; EC 2.7.7.7]
  dnaX (C7M52_02307): DNA polymerase III subunit tau [K02343; EC 2.7.7.7]
  holA (C7M52_02229): DNA polymerase III subunit delta [K02340; EC 2.7.7.7]
  holB (C7M52_01859): DNA polymerase III subunit delta' [K02341; EC 2.7.7.7]
  dnaQ (C7M52_02546): DNA polymerase III subunit epsilon [K02342; EC 2.7.7.7]
  holE (C7M52_01201): DNA polymerase III subunit theta [K02345; EC 2.7.7.7]
  holE (C7M52_04173): DNA polymerase III subunit theta [K02345; EC 2.7.7.7]
  holC (C7M52_02940): DNA polymerase III subunit chi [K02339; EC 2.7.7.7]
  holD (C7M52_02809): DNA polymerase III subunit psi [K02344; EC 2.7.7.7]
  ligA (C7M52_00601): DNA ligase [K01972; EC 6.5.1.2]
  ligB (C7M52_03627): DNA ligase B [K01972; EC 6.5.1.2]
  dam_1 (C7M52_00051): DNA adenine methylase [K06223; EC 2.1.1.72]
  dam_2 (C7M52_03166): DNA adenine methylase [K06223; EC 2.1.1.72]
  dam_3 (C7M52_03682): DNA adenine methylase [K06223; EC 2.1.1.72]
